L-arginine biosynthesis in Novosphingobium malaysiense

Class: Amino-acid biosynthesis. Proteins placed by automatic annotation (unreviewed entries).

Sub-pathway: N(2)-acetyl-L-ornithine from L-glutamate
Step 1 of 4: amino-acid N-acetyltransferase (EC 2.3.1.1); glutamate N-acetyltransferase (EC 2.3.1.35). Genes: argJ (LK12_11160, A0A0B1ZQC2)
  L-glutamate + acetyl-CoA = N-acetyl-L-glutamate + CoA + H(+) [RHEA:24292]
  N(2)-acetyl-L-ornithine + L-glutamate = N-acetyl-L-glutamate + L-ornithine [RHEA:15349]
Step 2 of 4: acetylglutamate kinase (EC 2.7.2.8). Genes: argB (LK12_19935, A0A0B1ZEB8)
  N-acetyl-L-glutamate + ATP = N-acetyl-L-glutamyl 5-phosphate + ADP [RHEA:14629]
Step 3 of 4: N-acetyl-gamma-glutamyl-phosphate reductase (EC 1.2.1.38). Genes: argC (LK12_06640, A0A0B1ZTM0)
  N-acetyl-L-glutamate 5-semialdehyde + phosphate + NADP(+) = N-acetyl-L-glutamyl 5-phosphate + NADPH + H(+) [RHEA:21588]
Step 4 of 4: acetylornithine transaminase (EC 2.6.1.11). Genes: argD (LK12_06000, A0A0B1ZMK4)
  N(2)-acetyl-L-ornithine + 2-oxoglutarate = N-acetyl-L-glutamate 5-semialdehyde + L-glutamate [RHEA:18049]

Sub-pathway: carbamoyl phosphate from bicarbonate
Step 1 of 1: carbamoyl-phosphate synthase (glutamine-hydrolyzing) (EC 6.3.5.5). Genes: carA (LK12_10245, A0A0B1ZL29)
  hydrogencarbonate + L-glutamine + 2 ATP + H2O = carbamoyl phosphate + L-glutamate + 2 ADP + phosphate + 2 H(+) [RHEA:18633]
  L-glutamine + H2O = L-glutamate + NH4(+) [RHEA:15889]
Step 1 of 1: carbamoyl-phosphate synthase (glutamine-hydrolyzing) (EC 6.3.5.5); carbamoyl-phosphate synthase (ammonia) (EC 6.3.4.16). Genes: carB (LK12_10260, A0A0B1ZPR3)
  hydrogencarbonate + L-glutamine + 2 ATP + H2O = carbamoyl phosphate + L-glutamate + 2 ADP + phosphate + 2 H(+) [RHEA:18633]
  hydrogencarbonate + NH4(+) + 2 ATP = carbamoyl phosphate + 2 ADP + phosphate + 2 H(+) [RHEA:18029]

Sub-pathway: L-arginine from L-ornithine and carbamoyl phosphate
Step 2 of 3: argininosuccinate synthase (EC 6.3.4.5). Genes: argG (LK12_01890, A0A0B1ZPU2)
  L-citrulline + L-aspartate + ATP = 2-(N(omega)-L-arginino)succinate + AMP + diphosphate + H(+) [RHEA:10932]
Step 3 of 3: argininosuccinate lyase (EC 4.3.2.1). Genes: argH (LK12_20245, A0A0B1ZGT8)
  2-(N(omega)-L-arginino)succinate = fumarate + L-arginine [RHEA:24020]
